MapMan bin: Protein homeostasis > ubiquitin-proteasome system > membrane-associated protein degradation > ER-associated protein degradation (ERAD)
Species: Erigeron canadensis
Database: MapMan bin assignment (PLAZA 5.0)
Identifier: 19.2.4.2
Parent bin: Protein homeostasis > ubiquitin-proteasome system > membrane-associated protein degradation
Child terms with annotated genes: Protein homeostasis > ubiquitin-proteasome system > membrane-associated protein degradation > ER-associated protein degradation (ERAD) > HRD1 E3 ubiquitin ligase complex (8); Protein homeostasis > ubiquitin-proteasome system > membrane-associated protein degradation > ER-associated protein degradation (ERAD) > substrate extraction (6); Protein homeostasis > ubiquitin-proteasome system > membrane-associated protein degradation > ER-associated protein degradation (ERAD) > substrate processing (4); Protein homeostasis > ubiquitin-proteasome system > membrane-associated protein degradation > ER-associated protein degradation (ERAD) > delivery to proteasome (7)

Protein homeostasis > ubiquitin-proteasome system > membrane-associated protein degradation > ER-associated protein degradation (ERAD) > HRD1 E3 ubiquitin ligase complex (8):
- ECA240G1064
- ECA240G2341
- ECA232G1555
- ECA232G0010
- ECA073G0001
- ECA233G5164
- ECA233G1558
- ECA240G3783

Protein homeostasis > ubiquitin-proteasome system > membrane-associated protein degradation > ER-associated protein degradation (ERAD) > substrate extraction (6):
- ECA238G1081
- ECA232G0338
- ECA246G0472
- ECA234G0809
- ECA240G3787
- ECA236G0742

Protein homeostasis > ubiquitin-proteasome system > membrane-associated protein degradation > ER-associated protein degradation (ERAD) > substrate processing (4):
- ECA240G4701
- ECA232G0495
- ECA238G3692
- ECA232G3664

Protein homeostasis > ubiquitin-proteasome system > membrane-associated protein degradation > ER-associated protein degradation (ERAD) > delivery to proteasome (7):
ECA232G1891 ECA232G3592 ECA234G1519 ECA236G2785 ECA238G3197 ECA246G0818 ECA246G2146
